Fatty acid biosynthesis in Chryseotalea sanaruensis

Class: Lipid metabolism. Proteins placed by automatic annotation (unreviewed entries).

Member: enoyl-[acyl-carrier-protein] reductase (NADH) (EC 1.3.1.9); trans-2-enoyl-CoA reductase (NAD(+)) (EC 1.3.1.44). Genes: fabV (SanaruYs_37660, A0A401UF34)
  a 2,3-saturated acyl-[ACP] + NAD(+) = a (2E)-enoyl-[ACP] + NADH + H(+) [RHEA:10240]
  a 2,3-saturated acyl-CoA + NAD(+) = a (2E)-enoyl-CoA + NADH + H(+) [RHEA:18177]
Member: beta-ketoacyl-[acyl-carrier-protein] synthase III (EC 2.3.1.180). Genes: fabH (SanaruYs_32420, A0A401UDJ9), fabH (SanaruYs_36090, A0A401UEN8)
  malonyl-[ACP] + acetyl-CoA + H(+) = 3-oxobutanoyl-[ACP] + CO2 + CoA [RHEA:12080]
Member: 3-oxoacyl-[acyl-carrier-protein] reductase (EC 1.1.1.100). Genes: fabG (SanaruYs_09520, A0A401U765)
  a (3R)-hydroxyacyl-[ACP] + NADP(+) = a 3-oxoacyl-[ACP] + NADPH + H(+) [RHEA:17397]
Member: beta-ketoacyl-[acyl-carrier-protein] synthase I (EC 2.3.1.41); beta-ketoacyl-[acyl-carrier-protein] synthase II (EC 2.3.1.179). Genes: fabF (SanaruYs_20240, A0A401UA81), fabF (SanaruYs_20400, A0A401UAA5)
  a fatty acyl-[ACP] + malonyl-[ACP] + H(+) = a 3-oxoacyl-[ACP] + holo-[ACP] + CO2 [RHEA:22836]
  (9Z)-hexadecenoyl-[ACP] + malonyl-[ACP] + H(+) = 3-oxo-(11Z)-octadecenoyl-[ACP] + holo-[ACP] + CO2 [RHEA:55040]
Other members. Genes: acpP (SanaruYs_19380, A0A401U9Z0), acpP (SanaruYs_20390, A0A401UAA3), accB (SanaruYs_36110, A0A401UEN7)
